Organism: Triticum turgidum
Source: MapMan bin assignment (PLAZA 5.0)

Auxin efflux transporter (27):
TRITD1Av1G220760, TRITD3Bv1G144720, TRITD5Bv1G159350, TRITD5Av1G167000, TRITD3Av1G155240, TRITD7Bv1G193150, TRITD7Av1G063180, TRITD3Bv1G135500, TRITD3Av1G244150, TRITD4Av1G146990, TRITD5Bv1G159290, TRITD7Bv1G075550, TRITD7Bv1G039810, TRITD7Av1G102310, TRITD3Bv1G235190, TRITD3Bv1G185860, TRITD1Bv1G218300, TRITD6Av1G189560, TRITD7Bv1G207090, TRITD3Av1G205220, TRITD5Av1G167480, TRITD5Bv1G158640, TRITD4Bv1G057140, TRITD5Bv1G158680, TRITD3Av1G163070,
TRITD6Bv1G179870, TRITD7Av1G256980

Auxin transporter (13):
TRITD3Av1G210050, TRITD3Av1G282020, TRITD3Bv1G192840, TRITD3Bv1G277420, TRITD4Av1G068760, TRITD4Bv1G107260, TRITD4Bv1G183570, TRITD5Av1G160330, TRITD5Av1G192640, TRITD5Bv1G152290, TRITD5Bv1G184880, TRITD6Av1G226480, TRITD6Bv1G228100

MapMan bin: Solute transport > carrier-mediated transport > BART superfamily > AEC family
Identifier: 24.2.5.2
Parent bin: Solute transport > carrier-mediated transport > BART superfamily
Child terms with annotated genes: Solute transport > carrier-mediated transport > BART superfamily > AEC family > auxin efflux transporter (PIN) (27); Solute transport > carrier-mediated transport > BART superfamily > AEC family > auxin transporter (PILS) (13)
